Organism: Microbacterium testaceum. Proteins placed by automatic annotation (unreviewed entries).

Member: UDP-glucose--hexose-1-phosphate uridylyltransferase (EC 2.7.7.12). Genes: galT (DC432_05605, A0A2T7WRV9), galT (MTE01_27940, A0A4Y3QPH8)
  alpha-D-galactose 1-phosphate + UDP-alpha-D-glucose = alpha-D-glucose 1-phosphate + UDP-alpha-D-galactose [RHEA:13989]
Member: UDP-glucose 4-epimerase (EC 5.1.3.2). Genes: galE (DC432_15235, A0A2T7VWP5), MTE01_11310 (A0A4Y3QIL4)
  UDP-alpha-D-glucose = UDP-alpha-D-galactose [RHEA:22168]

Pathway: galactose metabolism (carbohydrate metabolism) in Microbacterium testaceum.
